A KEGG organism pathway
Organism: Phytophthora sojae (Eukaryotes > Protists > Stramenopiles > Oomycetes)
Projected from a reference pathway through KEGG orthologs, so not all of it need apply to this organism.

[Reactions]
- L-Tyrosine => L-Tyrosyl-tRNA(Tyr). ATP + L-Tyrosine + tRNA(Tyr) <=> AMP + Diphosphate + L-Tyrosyl-tRNA(Tyr) (R02918, EC 6.1.1.1). Catalysed by tyrosyl-tRNA synthetase: PHYSODRAFT_344643, PHYSODRAFT_552811.
- L-Alanine => L-Alanyl-tRNA. ATP + L-Alanine + tRNA(Ala) <=> AMP + Diphosphate + L-Alanyl-tRNA (R03038, EC 6.1.1.7). Catalysed by alanyl-tRNA synthetase: PHYSODRAFT_473521.
- L-Arginine => L-Arginyl-tRNA(Arg). ATP + L-Arginine + tRNA(Arg) <=> AMP + Diphosphate + L-Arginyl-tRNA(Arg) (R03646, EC 6.1.1.19). Catalysed by arginyl-tRNA synthetase: PHYSODRAFT_482167, PHYSODRAFT_556492.
- L-Asparagine => L-Asparaginyl-tRNA(Asn). ATP + L-Asparagine + tRNA(Asn) <=> AMP + Diphosphate + L-Asparaginyl-tRNA(Asn) (R03648, EC 6.1.1.22). Catalysed by asparaginyl-tRNA synthetase: PHYSODRAFT_325073, PHYSODRAFT_354926.
- L-Asparaginyl-tRNA(Asn) => L-Aspartyl-tRNA(Asn). L-Asparaginyl-tRNA(Asn) + L-Glutamate + Orthophosphate + ADP <=> L-Aspartyl-tRNA(Asn) + L-Glutamine + ATP + H2O (R04212, EC 6.3.5.6). Catalysed by aspartyl-tRNA(Asn)/glutamyl-tRNA(Gln) amidotransferase subunit A: PHYSODRAFT_566222; aspartyl-tRNA(Asn)/glutamyl-tRNA(Gln) amidotransferase subunit B: PHYSODRAFT_482876; aspartyl-tRNA(Asn)/glutamyl-tRNA(Gln) amidotransferase subunit C: PHYSODRAFT_334994.
- L-Cysteine => L-Cysteinyl-tRNA(Cys). ATP + L-Cysteine + tRNA(Cys) <=> AMP + Diphosphate + L-Cysteinyl-tRNA(Cys) (R03650, EC 6.1.1.16). Catalysed by cysteinyl-tRNA synthetase: PHYSODRAFT_552257, PHYSODRAFT_564877.
- L-Glutamine => Glutaminyl-tRNA. ATP + L-Glutamine + tRNA(Gln) <=> AMP + Diphosphate + Glutaminyl-tRNA (R03652, EC 6.1.1.18). Catalysed by glutaminyl-tRNA synthetase: PHYSODRAFT_556175.
- Glutaminyl-tRNA => L-Glutamyl-tRNA(Gln). Glutaminyl-tRNA + L-Glutamate + Orthophosphate + ADP <=> L-Glutamyl-tRNA(Gln) + L-Glutamine + ATP + H2O (R03905, EC 6.3.5.7). Catalysed by aspartyl-tRNA(Asn)/glutamyl-tRNA(Gln) amidotransferase subunit A: PHYSODRAFT_566222; aspartyl-tRNA(Asn)/glutamyl-tRNA(Gln) amidotransferase subunit B: PHYSODRAFT_482876; aspartyl-tRNA(Asn)/glutamyl-tRNA(Gln) amidotransferase subunit C: PHYSODRAFT_334994.
- Glycine => Glycyl-tRNA(Gly). ATP + Glycine + tRNA(Gly) <=> AMP + Diphosphate + Glycyl-tRNA(Gly) (R03654, EC 6.1.1.14). Catalysed by glycyl-tRNA synthetase: PHYSODRAFT_542206.
- L-Histidine => L-Histidyl-tRNA(His). ATP + L-Histidine + tRNA(His) <=> AMP + Diphosphate + L-Histidyl-tRNA(His) (R03655, EC 6.1.1.21). Catalysed by histidyl-tRNA synthetase: PHYSODRAFT_559658.
- L-Isoleucine => L-Isoleucyl-tRNA(Ile). ATP + L-Isoleucine + tRNA(Ile) <=> AMP + Diphosphate + L-Isoleucyl-tRNA(Ile) (R03656, EC 6.1.1.5). Catalysed by isoleucyl-tRNA synthetase: PHYSODRAFT_511967, PHYSODRAFT_557837.
- L-Leucine => L-Leucyl-tRNA. ATP + L-Leucine + tRNA(Leu) <=> AMP + Diphosphate + L-Leucyl-tRNA (R03657, EC 6.1.1.4). Catalysed by leucyl-tRNA synthetase: PHYSODRAFT_556845.
- L-Lysine => L-Lysyl-tRNA. ATP + L-Lysine + tRNA(Lys) <=> AMP + Diphosphate + L-Lysyl-tRNA (R03658, EC 6.1.1.6). Catalysed by lysyl-tRNA synthetase, class II: PHYSODRAFT_305108, PHYSODRAFT_551244.
- L-Methionine => L-Methionyl-tRNA. ATP + L-Methionine + tRNA(Met) <=> AMP + Diphosphate + L-Methionyl-tRNA (R03659, EC 6.1.1.10). Catalysed by methionyl-tRNA synthetase: PHYSODRAFT_250104, PHYSODRAFT_483447.
- L-Methionyl-tRNA + 10-Formyltetrahydrofolate <=> Tetrahydrofolate + N-Formylmethionyl-tRNA (R03940, EC 2.1.2.9). Catalysed by methionyl-tRNA formyltransferase: PHYSODRAFT_565252.
- L-Phenylalanine => L-Phenylalanyl-tRNA(Phe). ATP + L-Phenylalanine + tRNA(Phe) <=> AMP + Diphosphate + L-Phenylalanyl-tRNA(Phe) (R03660, EC 6.1.1.20). Catalysed by phenylalanyl-tRNA synthetase alpha chain: PHYSODRAFT_326460, PHYSODRAFT_348851; phenylalanyl-tRNA synthetase beta chain: PHYSODRAFT_545525.
- L-Proline => L-Prolyl-tRNA(Pro). ATP + L-Proline + tRNA(Pro) <=> AMP + Diphosphate + L-Prolyl-tRNA(Pro) (R03661, EC 6.1.1.15). Catalysed by prolyl-tRNA synthetase: PHYSODRAFT_557759.
- L-Serine => L-Seryl-tRNA(Ser). ATP + L-Serine + tRNA(Ser) <=> AMP + Diphosphate + L-Seryl-tRNA(Ser) (R03662, EC 6.1.1.11). Catalysed by seryl-tRNA synthetase: PHYSODRAFT_537011, PHYSODRAFT_562384.
- L-Threonine => L-Threonyl-tRNA(Thr). ATP + L-Threonine + tRNA(Thr) <=> AMP + Diphosphate + L-Threonyl-tRNA(Thr) (R03663, EC 6.1.1.3). Catalysed by threonyl-tRNA synthetase: PHYSODRAFT_346310, PHYSODRAFT_354589, PHYSODRAFT_551631.
- L-Tryptophan => L-Tryptophanyl-tRNA(Trp). ATP + L-Tryptophan + tRNA(Trp) <=> AMP + Diphosphate + L-Tryptophanyl-tRNA(Trp) (R03664, EC 6.1.1.2). Catalysed by tryptophanyl-tRNA synthetase: PHYSODRAFT_491535, PHYSODRAFT_498780.
- L-Valine => L-Valyl-tRNA(Val). ATP + L-Valine + tRNA(Val) <=> AMP + Diphosphate + L-Valyl-tRNA(Val) (R03665, EC 6.1.1.9). Catalysed by valyl-tRNA synthetase: PHYSODRAFT_252649, PHYSODRAFT_314768.
- L-Aspartate => L-Aspartyl-tRNA(Asp). tRNA(Asp) + L-Aspartate + ATP <=> L-Aspartyl-tRNA(Asp) + Diphosphate + AMP (R05577, EC 6.1.1.12). Catalysed by aspartyl-tRNA synthetase: PHYSODRAFT_563365; aspartyl-tRNA synthetase: PHYSODRAFT_345169.
- L-Glutamate => L-Glutamyl-tRNA(Glu). tRNA(Glu) + L-Glutamate + ATP <=> L-Glutamyl-tRNA(Glu) + Diphosphate + AMP (R05578, EC 6.1.1.17). Catalysed by glutamyl-tRNA synthetase: PHYSODRAFT_284659.
- L-Serine => L-Seryl-tRNA(Sec). ATP + L-Serine + tRNA(Sec) <=> AMP + Diphosphate + L-Seryl-tRNA(Sec) (R08218, EC 6.1.1.11). Catalysed by seryl-tRNA synthetase: PHYSODRAFT_537011, PHYSODRAFT_562384.
- L-Seryl-tRNA(Sec) => O-Phosphoseryl-tRNA(Sec). L-Seryl-tRNA(Sec) + ATP <=> O-Phosphoseryl-tRNA(Sec) + ADP (R08223, EC 2.7.1.164). Catalysed by O-phosphoseryl-tRNA(Sec) kinase: PHYSODRAFT_556252.
- O-Phosphoseryl-tRNA(Sec) => L-Selenocysteinyl-tRNA(Sec). O-Phosphoseryl-tRNA(Sec) + Selenophosphoric acid + H2O <=> L-Selenocysteinyl-tRNA(Sec) + 2 Orthophosphate (R08224, EC 2.9.1.2). Catalysed by O-phospho-L-seryl-tRNASec:L-selenocysteinyl-tRNA synthase: PHYSODRAFT_496419.

[Other genes on the map]
- PhsooMt01: tRNA Asn [K14220]
- PhsooMt02: tRNA Ser [K14233]
- PhsooMt03: tRNA Met [K14230]
- PhsooMt04: tRNA Pro [K14232]
- PhsooMt05: tRNA Met [K14230]
- PhsooMt06: tRNA Gly [K14225]
- PhsooMt07: tRNA Gly [K14225]
- PhsooMt08: tRNA Tyr [K14236]
- PhsooMt09: tRNA Trp [K14235]
- PhsooMt10: tRNA Asp [K14221]
- PhsooMt11: tRNA Val [K14237]
- PhsooMt12: tRNA Ile [K14227]
- PhsooMt13: tRNA Gln [K14223]
- PhsooMt14: tRNA Arg [K14219]
- PhsooMt15: tRNA Phe [K14231]
- PhsooMt16: tRNA His [K14226]
- PhsooMt17: tRNA Glu [K14224]
- PhsooMt18: tRNA Arg [K14219]
- PhsooMt19: tRNA Leu [K14228]
- PhsooMt20: tRNA Leu [K14228]
- PhsooMt21: tRNA Cys [K14222]
- PhsooMt22: tRNA Ser [K14233]
- PhsooMt23: tRNA Met [K14230]
- PhsooMt24: tRNA Lys [K14229]
- PhsooMt25: tRNA Ala [K14218]

[Compounds on the reference map, across all species]
L-Glutamate; Glycine; L-Alanine; L-Lysine; L-Aspartate; L-Arginine; L-Glutamine; L-Serine; L-Methionine; L-Tryptophan; L-Phenylalanine; L-Tyrosine; L-Cysteine; Tetrahydrofolate; L-Leucine; L-Histidine; L-Proline; L-Asparagine; L-Valine; L-Threonine; 10-Formyltetrahydrofolate; L-Isoleucine; L-Alanyl-tRNA; O-Phospho-L-serine; L-Lysyl-tRNA; L-Leucyl-tRNA; L-Arginyl-tRNA(Arg); Glutaminyl-tRNA; Glycyl-tRNA(Gly); L-Methionyl-tRNA; L-Seryl-tRNA(Ser); L-Valyl-tRNA(Val); L-Prolyl-tRNA(Pro); L-Tyrosyl-tRNA(Tyr); L-Aspartyl-tRNA(Asp); L-Glutamyl-tRNA(Glu); L-Histidyl-tRNA(His); L-Threonyl-tRNA(Thr); L-Cysteinyl-tRNA(Cys); L-Isoleucyl-tRNA(Ile); N-Formylmethionyl-tRNA; L-Asparaginyl-tRNA(Asn); L-Phenylalanyl-tRNA(Phe); L-Tryptophanyl-tRNA(Trp); L-Glutamyl-tRNA(Gln); L-Aspartyl-tRNA(Asn); L-Seryl-tRNA(Sec); L-Selenocysteinyl-tRNA(Sec); L-Pyrrolysine; O-Phosphoseryl-tRNA(Sec); O-Phosphoseryl-tRNA(Cys); L-Pyrrolysyl-tRNA(Pyl)

The pathway described above: Aminoacyl-tRNA biosynthesis - Phytophthora sojae
KEGG pathway psoj00970
Class: Genetic Information Processing > Translation

[Related pathways]
- Alanine, aspartate and glutamate metabolism; Glycine, serine and threonine metabolism; Cysteine and methionine metabolism; Valine, leucine and isoleucine biosynthesis; Lysine biosynthesis; Arginine and proline metabolism; Histidine metabolism; Tryptophan metabolism; Phenylalanine, tyrosine and tryptophan biosynthesis
